Gluconeogenesis in Malikia granosa

Class: Carbohydrate biosynthesis. Proteins placed by automatic annotation (unreviewed entries).

Member: phosphoenolpyruvate carboxykinase (GTP) (EC 4.1.1.32). Genes: pckG (C6P64_11415, A0A2S9K3N8)
  oxaloacetate + GTP = phosphoenolpyruvate + GDP + CO2 [RHEA:10388]
Member: pyruvate, water dikinase (EC 2.7.9.2). Genes: C6P64_16775 (A0A2S9K0M7)
  pyruvate + ATP + H2O = phosphoenolpyruvate + AMP + phosphate + 2 H(+) [RHEA:11364]
Member: triose-phosphate isomerase (EC 5.3.1.1). Genes: tpiA (C6P64_07990, A0A2S9K4Y6)
  D-glyceraldehyde 3-phosphate = dihydroxyacetone phosphate [RHEA:18585]
Member: pyruvate carboxylase (EC 6.4.1.1). Genes: C6P64_01215 (A0A2S9K8L7)
  hydrogencarbonate + pyruvate + ATP = oxaloacetate + ADP + phosphate + H(+) [RHEA:20844]
